Purine metabolism - Granulicella mallensis
KEGG pathway gma00230
Organism: Granulicella mallensis (Prokaryotes > Bacteria > Acidobacteriota > Granulicella)
The steps and any description are KEGG's general ones. This genome's genes are matched to them by orthology.
Class: Metabolism > Nucleotide metabolism

## De novo purine biosynthesis, PRPP + glutamine => IMP (module M00048, complete in this genome)
1) 5-Phospho-alpha-D-ribose 1-diphosphate + L-Glutamine => 5-Phosphoribosylamine. 5-Phosphoribosylamine + Diphosphate + L-Glutamate <=> L-Glutamine + 5-Phospho-alpha-D-ribose 1-diphosphate + H2O (R01072, EC 2.4.2.14). Catalysed by amidophosphoribosyltransferase: AciX8_3642.
2) 5-Phosphoribosylamine => 5'-Phosphoribosylglycinamide. ATP + 5-Phosphoribosylamine + Glycine <=> ADP + Orthophosphate + 5'-Phosphoribosylglycinamide (R04144, EC 6.3.4.13). Catalysed by phosphoribosylamine---glycine ligase: AciX8_3638.
3) 5'-Phosphoribosylglycinamide => 5'-Phosphoribosyl-N-formylglycinamide. 10-Formyltetrahydrofolate + 5'-Phosphoribosylglycinamide <=> Tetrahydrofolate + 5'-Phosphoribosyl-N-formylglycinamide (R04325, EC 2.1.2.2). Catalysed by phosphoribosylglycinamide formyltransferase 1: AciX8_3637.
4) 5'-Phosphoribosyl-N-formylglycinamide => 2-(Formamido)-N1-(5'-phosphoribosyl)acetamidine. ATP + 5'-Phosphoribosyl-N-formylglycinamide + L-Glutamine + H2O <=> ADP + Orthophosphate + 2-(Formamido)-N1-(5'-phosphoribosyl)acetamidine + L-Glutamate (R04463, EC 6.3.5.3). Catalysed by phosphoribosylformylglycinamidine synthase: AciX8_3641.
5) 2-(Formamido)-N1-(5'-phosphoribosyl)acetamidine => Aminoimidazole ribotide. ATP + 2-(Formamido)-N1-(5'-phosphoribosyl)acetamidine <=> ADP + Orthophosphate + Aminoimidazole ribotide (R04208, EC 6.3.3.1). Catalysed by phosphoribosylformylglycinamidine cyclo-ligase: AciX8_3640, AciX8_4398.
6) Aminoimidazole ribotide => 5-Carboxyamino-1-(5-phospho-D-ribosyl)imidazole. ATP + Aminoimidazole ribotide + HCO3- <=> ADP + Orthophosphate + 5-Carboxyamino-1-(5-phospho-D-ribosyl)imidazole (R07404, EC 6.3.4.18). Catalysed by 5-(carboxyamino)imidazole ribonucleotide synthase: AciX8_3635.
7) 5-Carboxyamino-1-(5-phospho-D-ribosyl)imidazole <=> 1-(5-Phospho-D-ribosyl)-5-amino-4-imidazolecarboxylate (R07405, EC 5.4.99.18). Catalysed by 5-(carboxyamino)imidazole ribonucleotide mutase: AciX8_3636.
8) 1-(5-Phospho-D-ribosyl)-5-amino-4-imidazolecarboxylate <=> 1-(5'-Phosphoribosyl)-5-amino-4-(N-succinocarboxamide)-imidazole. ATP + 1-(5-Phospho-D-ribosyl)-5-amino-4-imidazolecarboxylate + L-Aspartate <=> ADP + Orthophosphate + 1-(5'-Phosphoribosyl)-5-amino-4-(N-succinocarboxamide)-imidazole (R04591, EC 6.3.2.6). Catalysed by phosphoribosylaminoimidazole-succinocarboxamide synthase: AciX8_3639.
9) 1-(5'-Phosphoribosyl)-5-amino-4-(N-succinocarboxamide)-imidazole <=> 1-(5'-Phosphoribosyl)-5-amino-4-imidazolecarboxamide. 1-(5'-Phosphoribosyl)-5-amino-4-(N-succinocarboxamide)-imidazole <=> Fumarate + 1-(5'-Phosphoribosyl)-5-amino-4-imidazolecarboxamide (R04559, EC 4.3.2.2). Catalysed by adenylosuccinate lyase: AciX8_1259.
10) 1-(5'-Phosphoribosyl)-5-amino-4-imidazolecarboxamide => 1-(5'-Phosphoribosyl)-5-formamido-4-imidazolecarboxamide. 10-Formyltetrahydrofolate + 1-(5'-Phosphoribosyl)-5-amino-4-imidazolecarboxamide <=> Tetrahydrofolate + 1-(5'-Phosphoribosyl)-5-formamido-4-imidazolecarboxamide (R04560, EC 2.1.2.3). Catalysed by phosphoribosylaminoimidazolecarboxamide formyltransferase / IMP cyclohydrolase: AciX8_2155.
11) 1-(5'-Phosphoribosyl)-5-formamido-4-imidazolecarboxamide <=> IMP. IMP + H2O <=> 1-(5'-Phosphoribosyl)-5-formamido-4-imidazolecarboxamide (R01127, EC 3.5.4.10). Catalysed by phosphoribosylaminoimidazolecarboxamide formyltransferase / IMP cyclohydrolase: AciX8_2155.

## Guanine ribonucleotide biosynthesis, IMP => GDP,GTP (module M00050, complete in this genome)
1) IMP => Xanthosine 5'-phosphate. IMP + NAD+ + H2O <=> Xanthosine 5'-phosphate + NADH + H+ (R01130, EC 1.1.1.205). Catalysed by IMP dehydrogenase: AciX8_0690.
2) Xanthosine 5'-phosphate => GMP. ATP + Xanthosine 5'-phosphate + Ammonia <=> AMP + Diphosphate + GMP (R01230, EC 6.3.5.2). Catalysed by GMP synthase (glutamine-hydrolysing): AciX8_1522, AciX8_4156. Alternatively: ATP + Xanthosine 5'-phosphate + L-Glutamine + H2O <=> AMP + Diphosphate + GMP + L-Glutamate (R01231, EC 6.3.5.2). Catalysed by GMP synthase (glutamine-hydrolysing): AciX8_1522, AciX8_4156.
3) GMP <=> GDP. ATP + GMP <=> ADP + GDP (R00332, EC 2.7.4.8). Catalysed by guanylate kinase: AciX8_1909.
4) GDP <=> GTP. ATP + GDP <=> ADP + GTP (R00330, EC 2.7.4.6). Catalysed by nucleoside-diphosphate kinase: AciX8_0623.

## Adenine ribonucleotide biosynthesis, IMP => ADP,ATP (module M00049, complete in this genome)
1) IMP => N6-(1,2-Dicarboxyethyl)-AMP. GTP + IMP + L-Aspartate <=> GDP + Orthophosphate + N6-(1,2-Dicarboxyethyl)-AMP (R01135, EC 6.3.4.4). Catalysed by adenylosuccinate synthase: AciX8_4346.
2) N6-(1,2-Dicarboxyethyl)-AMP => AMP. N6-(1,2-Dicarboxyethyl)-AMP <=> Fumarate + AMP (R01083, EC 4.3.2.2). Catalysed by adenylosuccinate lyase: AciX8_1259.
3) AMP <=> ADP. ATP + AMP <=> 2 ADP (R00127, EC 2.7.4.3). Catalysed by adenylate kinase: AciX8_0594.
4) ADP <=> ATP. ATP + NDP <=> ADP + Nucleoside triphosphate (R00331, EC 2.7.4.6). Catalysed by nucleoside-diphosphate kinase: AciX8_0623.

## Purine degradation, xanthine => urea (module M00546, partly present)
1) Xanthine => Urate. Xanthine + NAD+ + H2O <=> Urate + NADH + H+ (R02103, EC 1.17.1.4). Catalysed by xanthine dehydrogenase YagR molybdenum-binding subunit: AciX8_2375, AciX8_3570; xanthine dehydrogenase YagS FAD-binding subunit: AciX8_2376, AciX8_3571; xanthine dehydrogenase YagT iron-sulfur-binding subunit: AciX8_2377, AciX8_3572.
2) Urate => 5-Hydroxyisourate. Urate + Oxygen + H2O <=> 5-Hydroxyisourate + Hydrogen peroxide (R02106, EC 1.7.3.3). Catalysed by urate oxidase: AciX8_0720.
3) 5-Hydroxyisourate => 5-Hydroxy-2-oxo-4-ureido-2,5-dihydro-1H-imidazole-5-carboxylate. 5-Hydroxyisourate + H2O <=> 5-Hydroxy-2-oxo-4-ureido-2,5-dihydro-1H-imidazole-5-carboxylate (R06601, EC 3.5.2.17). Catalysed by 5-hydroxyisourate hydrolase: AciX8_0721.
4) 5-Hydroxy-2-oxo-4-ureido-2,5-dihydro-1H-imidazole-5-carboxylate => (S)-Allantoin. 5-Hydroxy-2-oxo-4-ureido-2,5-dihydro-1H-imidazole-5-carboxylate <=> (S)-Allantoin + CO2 (R06604, EC 4.1.1.97). Catalysed by 2-oxo-4-hydroxy-4-carboxy-5-ureidoimidazoline decarboxylase: AciX8_0722.
5) (S)-Allantoin <=> Allantoate. (S)-Allantoin + H2O <=> Allantoate (R02425, EC 3.5.2.5). Catalysed by allantoinase: AciX8_0723.
6) Allantoate <=> Urea. Reaction R02422. No gene is listed for this step.

## Deoxyribonucleotide biosynthesis, ADP/GDP/CDP/UDP => dATP/dGTP/dCTP/dUTP (module M00053, partly present)
1) ADP => dADP. dADP + Thioredoxin disulfide + H2O <=> Thioredoxin + ADP (R02017, EC 1.17.4.1). Catalysed by ribonucleoside-diphosphate reductase alpha chain: AciX8_4302.
2) dADP <=> dATP. ATP + dADP <=> ADP + dATP (R01137, EC 2.7.4.6). Catalysed by nucleoside-diphosphate kinase: AciX8_0623.
3) New starting compound: GDP => dGDP. dGDP + Thioredoxin disulfide + H2O <=> GDP + Thioredoxin (R02019, EC 1.17.4.1). Catalysed by ribonucleoside-diphosphate reductase alpha chain: AciX8_4302.
4) dGDP <=> dGTP. ATP + dGDP <=> ADP + dGTP (R01857, EC 2.7.4.6). Catalysed by nucleoside-diphosphate kinase: AciX8_0623.
5) New starting compound: CDP => dCDP. dCDP + Thioredoxin disulfide + H2O <=> Thioredoxin + CDP (R02024, EC 1.17.4.1). Catalysed by ribonucleoside-diphosphate reductase alpha chain: AciX8_4302.
6) dCDP => dCTP. ATP + dCDP <=> ADP + dCTP (R02326, EC 2.7.4.6). Catalysed by nucleoside-diphosphate kinase: AciX8_0623.
7) New starting compound: UDP => dUDP. dUDP + Thioredoxin disulfide + H2O <=> Thioredoxin + UDP (R02018, EC 1.17.4.1). Catalysed by ribonucleoside-diphosphate reductase alpha chain: AciX8_4302.
8) dUDP => dUTP. ATP + dUDP <=> ADP + dUTP (R02331, EC 2.7.4.6). Catalysed by nucleoside-diphosphate kinase: AciX8_0623.

## Adenine ribonucleotide degradation, AMP => Urate (module M00958, partly present)
1) AMP => IMP. Reaction R00181. No gene is listed for this step.
2) IMP => Inosine. Reaction R01126. No gene is listed for this step.
3) From the substrate of step 1: AMP => Adenosine. Reaction R00183. No gene is listed for this step.
4) Adenosine => Inosine. Adenosine + H2O <=> Inosine + Ammonia (R01560, EC 3.5.4.4). Catalysed by adenosine deaminase: AciX8_0973; purine-nucleoside/S-methyl-5'-thioadenosine phosphorylase / adenosine deaminase: AciX8_4240.
5) Inosine <=> Hypoxanthine. Inosine + Orthophosphate <=> Hypoxanthine + alpha-D-Ribose 1-phosphate (R01863, EC 2.4.2.1). Catalysed by purine-nucleoside phosphorylase: AciX8_1080; purine-nucleoside/S-methyl-5'-thioadenosine phosphorylase / adenosine deaminase: AciX8_4240.
6) Hypoxanthine => Xanthine. Hypoxanthine + NAD+ + H2O <=> Xanthine + NADH + H+ (R01768, EC 1.17.1.4). Catalysed by xanthine dehydrogenase YagR molybdenum-binding subunit: AciX8_2375, AciX8_3570; xanthine dehydrogenase YagS FAD-binding subunit: AciX8_2376, AciX8_3571; xanthine dehydrogenase YagT iron-sulfur-binding subunit: AciX8_2377, AciX8_3572.
7) Xanthine => Urate. Reaction R02103 (AciX8_2375, AciX8_3570, AciX8_2376, AciX8_3571, AciX8_2377, AciX8_3572), as in step 1 of module M00546.

## Guanine ribonucleotide degradation, GMP => Urate (module M00959, partly present)
1) GMP => Guanosine. Reaction R01227. No gene is listed for this step.
2) Guanosine <=> Guanine. Guanosine + Orthophosphate <=> Guanine + alpha-D-Ribose 1-phosphate (R02147, EC 2.4.2.1). Catalysed by purine-nucleoside phosphorylase: AciX8_1080; purine-nucleoside/S-methyl-5'-thioadenosine phosphorylase / adenosine deaminase: AciX8_4240.
3) Guanine => Xanthine. Guanine + H2O <=> Xanthine + Ammonia (R01676, EC 3.5.4.3). Catalysed by guanine deaminase: AciX8_0724.
4) Xanthine => Urate. Reaction R02103 (AciX8_2375, AciX8_3570, AciX8_2376, AciX8_3571, AciX8_2377, AciX8_3572), as in step 1 of module M00546.

## Further reactions
- D-Ribose 5-phosphate => 5-Phospho-alpha-D-ribose 1-diphosphate. ATP + D-Ribose 5-phosphate <=> AMP + 5-Phospho-alpha-D-ribose 1-diphosphate (R01049, EC 2.7.6.1). Catalysed by ribose-phosphate pyrophosphokinase: AciX8_4691.
- 1-(5'-Phosphoribosyl)-5-amino-4-imidazolecarboxamide <=> 5-Amino-4-imidazolecarboxyamide. 1-(5'-Phosphoribosyl)-5-amino-4-imidazolecarboxamide + Diphosphate <=> 5-Amino-4-imidazolecarboxyamide + 5-Phospho-alpha-D-ribose 1-diphosphate (R04378, EC 2.4.2.7). Catalysed by adenine phosphoribosyltransferase: AciX8_0815.
- Adenine => Hypoxanthine. Adenine + H2O <=> Hypoxanthine + Ammonia (R01244, EC 3.5.4.2). Catalysed by adenine deaminase: AciX8_2366.
- Hypoxanthine => IMP. IMP + Diphosphate <=> Hypoxanthine + 5-Phospho-alpha-D-ribose 1-diphosphate (R01132, EC 2.4.2.8). Catalysed by hypoxanthine phosphoribosyltransferase: AciX8_2402.
- Adenine <=> Deoxyadenosine. Deoxyadenosine + Orthophosphate <=> Adenine + 2-Deoxy-D-ribose 1-phosphate (R02557, EC 2.4.2.1). Catalysed by purine-nucleoside phosphorylase: AciX8_1080.
- dAMP <=> dADP. ATP + dAMP <=> ADP + dADP (R01547, EC 2.7.4.3). Catalysed by adenylate kinase: AciX8_0594.
- Deoxyadenosine => Deoxyinosine. Deoxyadenosine + H2O <=> Deoxyinosine + Ammonia (R02556, EC 3.5.4.4). Catalysed by adenosine deaminase: AciX8_0973.
- Deoxyinosine <=> Hypoxanthine. Deoxyinosine + Orthophosphate <=> Hypoxanthine + 2-Deoxy-D-ribose 1-phosphate (R02748, EC 2.4.2.1). Catalysed by purine-nucleoside phosphorylase: AciX8_1080.
- AMP <=> Adenine. AMP + Diphosphate <=> Adenine + 5-Phospho-alpha-D-ribose 1-diphosphate (R00190, EC 2.4.2.7). Catalysed by adenine phosphoribosyltransferase: AciX8_0815.
- Adenosine <=> Adenine. Adenosine + Orthophosphate <=> Adenine + alpha-D-Ribose 1-phosphate (R01561, EC 2.4.2.1). Catalysed by purine-nucleoside phosphorylase: AciX8_1080; purine-nucleoside/S-methyl-5'-thioadenosine phosphorylase / adenosine deaminase: AciX8_4240.
- Xanthine => Xanthosine 5'-phosphate. Xanthosine 5'-phosphate + Diphosphate <=> Xanthine + 5-Phospho-alpha-D-ribose 1-diphosphate (R02142, EC 2.4.2.8). Catalysed by hypoxanthine phosphoribosyltransferase: AciX8_2402.
- Xanthosine <=> Xanthine. Xanthosine + Orthophosphate <=> Xanthine + alpha-D-Ribose 1-phosphate (R02297, EC 2.4.2.1). Catalysed by purine-nucleoside phosphorylase: AciX8_1080.
- Allantoate => (S)-Ureidoglycine. Allantoate + H2O <=> (S)-Ureidoglycine + Ammonia + CO2 (R02423, EC 3.5.3.9). Catalysed by allantoate deiminase: AciX8_0719.
- (S)-Ureidoglycine => (S)-Ureidoglycolate. (S)-Ureidoglycine + H2O <=> (S)-Ureidoglycolate + Ammonia (R05554, EC 3.5.3.26). Catalysed by (S)-ureidoglycine aminohydrolase: AciX8_0718.
- (S)-Ureidoglycolate <=> Ammonia + CO2 + Glyoxylate. (S)-Ureidoglycolate + H2O <=> Glyoxylate + 2 Ammonia + CO2 (R00469, EC 3.5.1.116). Catalysed by ureidoglycolate amidohydrolase: AciX8_0717.
- ADP => P1,P4-Bis(5'-adenosyl)tetraphosphate. ADP + ATP <=> Orthophosphate + P1,P4-Bis(5'-adenosyl)tetraphosphate (R00126, EC 2.7.7.53). Catalysed by ATP adenylyltransferase: AciX8_4342.
- ATP => AMP. ATP + H2O <=> AMP + Diphosphate (R00087, EC 3.6.1.9). Catalysed by nucleoside triphosphate diphosphatase: AciX8_2724.
- ATP => 3',5'-Cyclic AMP. ATP <=> 3',5'-Cyclic AMP + Diphosphate (R00089, EC 4.6.1.1). Catalysed by adenylate cyclase, class 2: AciX8_2412.
- 3',5'-Cyclic AMP => AMP. 3',5'-Cyclic AMP + H2O <=> AMP (R00191, EC 3.1.4.53). Catalysed by 3',5'-cyclic-AMP phosphodiesterase: AciX8_1354.
- Guanine => GMP. GMP + Diphosphate <=> Guanine + 5-Phospho-alpha-D-ribose 1-diphosphate (R01229, EC 2.4.2.8). Catalysed by hypoxanthine phosphoribosyltransferase: AciX8_2402.
- dGTP => dGMP. dGTP + H2O <=> dGMP + Diphosphate (R01855, EC 3.6.1.-). Catalysed by XTP/dITP diphosphohydrolase: AciX8_1304.
- dGMP <=> dGDP. ATP + dGMP <=> ADP + dGDP (R02090, EC 2.7.4.8). Catalysed by guanylate kinase: AciX8_1909.
- N6-Succino-2-amino-2'-deoxyadenylate => dZMP. N6-Succino-2-amino-2'-deoxyadenylate <=> dZMP + Fumarate (R12851, EC 4.3.2.2). Catalysed by adenylosuccinate lyase: AciX8_1259.
- dZMP => dZDP. dZMP + ATP <=> dZDP + ADP (R12852, EC 2.7.4.8). Catalysed by guanylate kinase: AciX8_1909.
- dZDP => dZTP. dZDP + ATP <=> dZTP + ADP (R12853, EC 2.7.4.6). Catalysed by nucleoside-diphosphate kinase: AciX8_0623.
- Deoxyguanosine <=> Guanine. Deoxyguanosine + Orthophosphate <=> Guanine + 2-Deoxy-D-ribose 1-phosphate (R01969, EC 2.4.2.1). Catalysed by purine-nucleoside phosphorylase: AciX8_1080.
- dGTP => Deoxyguanosine. dGTP + H2O <=> Deoxyguanosine + Triphosphate (R01856, EC 3.1.5.1). Catalysed by dGTPase: AciX8_2157.
- GTP => GMP. GTP + H2O <=> GMP + Diphosphate (R00426, EC 3.6.1.9). Catalysed by nucleoside triphosphate diphosphatase: AciX8_2724.
- GTP => Guanosine 3'-diphosphate 5'-triphosphate. ATP + GTP <=> AMP + Guanosine 3'-diphosphate 5'-triphosphate (R00429, EC 2.7.6.5). Catalysed by GTP diphosphokinase / guanosine-3',5'-bis(diphosphate) 3'-diphosphatase: AciX8_4289.
- Guanosine 3'-diphosphate 5'-triphosphate <=> Guanosine 3',5'-bis(diphosphate). Guanosine 3'-diphosphate 5'-triphosphate + H2O <=> Guanosine 3',5'-bis(diphosphate) + Orthophosphate (R03409, EC 3.6.1.11, 3.6.1.40). Catalysed by exopolyphosphatase / guanosine-5'-triphosphate,3'-diphosphate pyrophosphatase: AciX8_1678.
- Guanosine 3',5'-bis(diphosphate) <=> GDP. Guanosine 3',5'-bis(diphosphate) + H2O <=> GDP + Diphosphate (R00336, EC 3.1.7.2). Catalysed by GTP diphosphokinase / guanosine-3',5'-bis(diphosphate) 3'-diphosphatase: AciX8_4289.
- GTP => 3',5'-Cyclic GMP. GTP <=> 3',5'-Cyclic GMP + Diphosphate (R00434, EC 4.6.1.1). Catalysed by adenylate cyclase, class 2: AciX8_2412.
- IDP <=> ITP. ATP + IDP <=> ADP + ITP (R00722, EC 2.7.4.6). Catalysed by nucleoside-diphosphate kinase: AciX8_0623.
- ITP => IMP. ITP + H2O <=> IMP + Diphosphate (R00720, EC 3.6.1.66). Catalysed by XTP/dITP diphosphohydrolase: AciX8_1304; nucleoside triphosphate diphosphatase: AciX8_2724.
- ADP-ribose => D-Ribose 5-phosphate. ADP-ribose + H2O <=> AMP + D-Ribose 5-phosphate (R01054, EC 3.6.1.13, 3.6.1.-). Catalysed by ADP-ribose diphosphatase: AciX8_2747.
- alpha-D-Ribose 1-phosphate <=> D-Ribose 5-phosphate (R01057, EC 5.4.2.2). Catalysed by phosphoglucomutase: AciX8_1068.
- XTP => Xanthosine 5'-phosphate. XTP + H2O <=> Xanthosine 5'-phosphate + Diphosphate (R02720, EC 3.6.1.66). Catalysed by XTP/dITP diphosphohydrolase: AciX8_1304.
- dIDP <=> dITP. ATP + dIDP <=> ADP + dITP (R03530, EC 2.7.4.6). Catalysed by nucleoside-diphosphate kinase: AciX8_0623.
- dITP => 2'-Deoxyinosine 5'-phosphate. dITP + H2O <=> 2'-Deoxyinosine 5'-phosphate + Diphosphate (R03531, EC 3.6.1.66). Catalysed by XTP/dITP diphosphohydrolase: AciX8_1304.
- 2',3'-Cyclic AMP => 3'-AMP. 2',3'-Cyclic AMP + H2O <=> 3'-AMP (R03537, EC 3.1.4.16). Catalysed by 2',3'-cyclic-nucleotide 2'-phosphodiesterase: AciX8_1372.
- 2',3'-Cyclic GMP => Guanosine 3'-phosphate. 2',3'-Cyclic GMP + H2O <=> Guanosine 3'-phosphate (R05135, EC 3.1.4.16). Catalysed by 2',3'-cyclic-nucleotide 2'-phosphodiesterase: AciX8_1372.
- Sulfate => Adenylyl sulfate. ATP + Sulfate <=> Diphosphate + Adenylyl sulfate (R00529, EC 2.7.7.4). Catalysed by sulfate adenylyltransferase subunit 1: AciX8_1162; sulfate adenylyltransferase subunit 2: AciX8_1161.
- Adenylyl sulfate => P1,P4-Bis(5'-adenosyl)tetraphosphate. Adenylyl sulfate + ATP <=> Sulfate + P1,P4-Bis(5'-adenosyl)tetraphosphate (R01618, EC 2.7.7.53). Catalysed by ATP adenylyltransferase: AciX8_4342.

## Compounds on the reference map, across all species
ATP; ADP; CO2; Ammonia; AMP; GDP; Glycine; DNA; GTP; RNA; Glyoxylate; 3'-Phosphoadenylyl sulfate; Adenosine 3',5'-bisphosphate; Sulfate; L-Glutamine; ITP; Urea; IDP; D-Ribose 5-phosphate; 5-Phospho-alpha-D-ribose 1-diphosphate; IMP; dATP; GMP; Adenine; Carbamoyl phosphate; dADP; Oxalate; Adenosine; Adenylyl sulfate; Guanine; Hypoxanthine; dGTP; HCO3-; Inosine; ADP-ribose; Deoxyguanosine; dAMP; dGDP; dGMP; Urate; Xanthine; Guanosine; Allantoate; Deoxyadenosine; 3',5'-Cyclic AMP; (S)-Ureidoglycolate; alpha-D-Ribose 1-phosphate; Xanthosine 5'-phosphate; XTP; Oxalureate; 3',5'-Cyclic GMP; Guanosine 3',5'-bis(diphosphate); P1,P4-Bis(5'-adenosyl)tetraphosphate; P1,P4-Bis(5'-guanosyl) tetraphosphate; dIDP; dITP; 3'-AMP; Oxamate; Xanthosine; (S)-Ureidoglycine; (R)(-)-Allantoin; (S)-Allantoin; 2',3'-Cyclic AMP; N-Formiminoglycine; 5-Phosphoribosylamine; Aminoimidazole ribotide; Adenosine tetraphosphate; Inosine 5'-tetraphosphate; N6-(1,2-Dicarboxyethyl)-AMP; 5'-Phosphoribosylglycinamide; 5-Amino-4-imidazolecarboxyamide; 5'-Phosphoribosyl-N-formylglycinamide; P1,P4-Bis(5'-xanthosyl) tetraphosphate; Guanosine 3'-diphosphate 5'-triphosphate; 2-(Formamido)-N1-(5'-phosphoribosyl)acetamidine; 1-(5'-Phosphoribosyl)-5-amino-4-imidazolecarboxamide; 1-(5'-Phosphoribosyl)-5-formamido-4-imidazolecarboxamide; 1-(5-Phospho-D-ribosyl)-5-amino-4-imidazolecarboxylate; 1-(5'-Phosphoribosyl)-5-amino-4-(N-succinocarboxamide)-imidazole; 5-Aminoimidazole; Deoxyinosine; Urate-3-ribonucleoside; 5-Ureido-4-imidazole carboxylate; 5-Amino-4-imidazole carboxylate; Acetyl adenylate; Guanosine 3'-phosphate; 2',3'-Cyclic GMP; Imidazolone; 2'-Deoxyinosine 5'-phosphate; P1,P3-Bis(5'-adenosyl) triphosphate; 5'-Benzoylphosphoadenosine; 5'-Butyrylphosphoinosine; 5-Hydroxyisourate; 5-Hydroxy-2-oxo-4-ureido-2,5-dihydro-1H-imidazole-5-carboxylate; 5-Carboxyamino-1-(5-phospho-D-ribosyl)imidazole; N6-Succino-2-amino-2'-deoxyadenylate; dZMP; dZDP; dZTP; 8-Hydroxyadenine; 2,8-Dihydroxyadenine

## Modules complete in this genome
- De novo purine biosynthesis, PRPP + glutamine => IMP (M00048)
- Adenine ribonucleotide biosynthesis, IMP => ADP,ATP (M00049)
- Guanine ribonucleotide biosynthesis, IMP => GDP,GTP (M00050)
- PRPP biosynthesis, ribose-5P => PRPP (M00005)

## Related pathways
- Pentose phosphate pathway; Arginine biosynthesis; Alanine, aspartate and glutamate metabolism; Glycine, serine and threonine metabolism; Histidine metabolism; Glyoxylate and dicarboxylate metabolism; Thiamine metabolism; Riboflavin metabolism; Folate biosynthesis
